DUMP biosynthesis in Pantoea coffeiphila

Class: Pyrimidine metabolism. Proteins placed by automatic annotation (unreviewed entries).

Sub-pathway: dUMP from dCTP (dUTP route)
Step 1 of 2: dCTP deaminase (EC 3.5.4.13). Genes: dcd (CQW29_03945, A0A2S9IGA6)
  dCTP + H2O + H(+) = dUTP + NH4(+) [RHEA:22680]
Step 2 of 2: dUTP diphosphatase (EC 3.6.1.23). Genes: dut (CQW29_19625, A0A2S9I7Q3)
  dUTP + H2O = dUMP + diphosphate + H(+) [RHEA:10248]
